Organism: Beta vulgaris subsp. vulgaris
Source: MapMan bin assignment (MapMan store resource 534)

Genes assigned to this bin (1):
- bv4_096940_ykox

MapMan bin: Cell division > meiotic recombination > DNA strand exchange > RAD51c-XRCC3 accessory DSB repair heterodimer > component XRCC3
Identifier: 13.3.4.3.2
Parent bin: Cell division > meiotic recombination > DNA strand exchange > RAD51c-XRCC3 accessory DSB repair heterodimer
